Carbapenem biosynthesis - Candidatus Planktophila dulcis
KEGG pathway plak00332
Organism: Candidatus Planktophila dulcis (Prokaryotes > Bacteria > Actinomycetota > Planktophila)
Genes are placed on KEGG's reference pathway by orthology. The organism may not use every step.
Class: Metabolism > Biosynthesis of other secondary metabolites

[Reactions]
  L-Glutamate => L-Glutamyl 5-phosphate. ATP + L-Glutamate <=> ADP + L-Glutamyl 5-phosphate (R00239, EC 2.7.2.11). Catalysed by glutamate 5-kinase: A1s21155_04685.
  L-Glutamyl 5-phosphate => L-Glutamate 5-semialdehyde. L-Glutamate 5-semialdehyde + Orthophosphate + NADP+ <=> L-Glutamyl 5-phosphate + NADPH + H+ (R03313, EC 1.2.1.41). Catalysed by glutamate-5-semialdehyde dehydrogenase: A1s21155_04680.
